Histidine metabolism in Bacteroides helcogenes P 36 108
Subsystem of AGORA2 Bacteroides helcogenes P 36 108, a genome-scale metabolic model of Bacteroides helcogenes P 36 108, version 2.01. It holds 14 reactions and 11 genes.

1. ATP phosphoribosyltransferase (ATPPRT), EC 2.4.2.17
   ATP + 5-Phospho-alpha-D-ribose 1-diphosphate → Diphosphate + 1-(5-Phosphoribosyl)-ATP  (cytosol)
   Genes: BACHE_RS14725

2. phosphoribosyl-ATP pyrophosphatase (PRATPP), EC 3.6.1.31
   H2O + 1-(5-Phosphoribosyl)-ATP → H+ + Diphosphate + 1-(5-Phosphoribosyl)-AMP  (cytosol)
   Genes: BACHE_RS09340 and BACHE_RS09340

3. phosphoribosyl-AMP cyclohydrolase (PRAMPC), EC 3.5.4.19
   H2O + 1-(5-Phosphoribosyl)-AMP → 1-(5-Phosphoribosyl)-5-[(5-phosphoribosylamino)methylideneamino]imidazole-4-carboxamide  (cytosol)
   Genes: BACHE_RS09340 and BACHE_RS09340

4. 1-(5-phosphoribosyl)-5-[(5-phosphoribosylamino)methylideneamino)imidazole-4-carboxamide isomerase (PRMICI), EC 5.3.1.16
   1-(5-Phosphoribosyl)-5-[(5-phosphoribosylamino)methylideneamino]imidazole-4-carboxamide ⇌ 5-[(5-phospho-1-deoxyribulos-1-ylamino)methylideneamino]-1-(5-phosphoribosyl)imidazole-4-carboxamide  (cytosol)
   Genes: BACHE_RS09330

5. Imidazole-glycerol-3-phosphate synthase (IG3PS), EC 2.4.2.-
   L-glutamine + 5-[(5-phospho-1-deoxyribulos-1-ylamino)methylideneamino]-1-(5-phosphoribosyl)imidazole-4-carboxamide → 5-Amino-1-(5-Phospho-D-ribosyl)imidazole-4-carboxamide + D-erythro-1-(Imidazol-4-yl)glycerol 3-phosphate + L-glutamate + H+  (cytosol)
   Genes: BACHE_RS09325 and BACHE_RS09335

6. imidazoleglycerol-phosphate dehydratase (IGPDH), EC 4.2.1.19
   D-erythro-1-(Imidazol-4-yl)glycerol 3-phosphate → H2O + 3-(Imidazol-4-yl)-2-oxopropyl phosphate  (cytosol)
   Genes: BACHE_RS14710

7. Histidinol-phosphate aminotransferase (EC 2.6.1.9) (HSTPTr)
   2-Oxoglutarate + L-Histidinol phosphate ⇌ L-glutamate + 3-(Imidazol-4-yl)-2-oxopropyl phosphate  (cytosol)
   Genes: unknown gene and BACHE_RS14715

8. histidinol-phosphatase (HISTP), EC 3.1.3.15
   H2O + L-Histidinol phosphate → L-Histidinol + phosphate  (cytosol)
   Genes: BACHE_RS14710

9. L-histidinol:NAD+ oxidoreductase (HISTDOX)
   L-Histidinol + NAD+ ⇌ H+ + L-Histidinal + NADH  (cytosol)
   Genes: BACHE_RS14720

10. L-histidinal:NAD+ oxidoreductase (HISTLOX)
   H2O + L-Histidinal + NAD+ → 2 H+ + L-histidine + NADH  (cytosol)
   Genes: BACHE_RS14720

11. Histidase (HISD), EC 4.3.1.3
   L-histidine → Ammonium + Urocanate  (cytosol)
   Genes: BACHE_RS05480

12. Urocanase (URCN), EC 4.2.1.49
   H2O + Urocanate → 4-Imidazolone-5-propanoate  (cytosol)
   Genes: BACHE_RS05460

13. Imidazolonepropionase (IZPN), EC 3.5.2.7
   4-Imidazolone-5-propanoate + H2O → N-Formimidoyl-L-glutamate + H+  (cytosol)
   Genes: BACHE_RS05470

14. Glutamate Formimidoyltransferase (GluForTx), EC 2.1.2.5, 4.3.1.4
   N-Formimidoyl-L-glutamate + H+ + 5,6,7,8-Tetrahydrofolate → 5-Formiminotetrahydrofolate + L-glutamate  (cytosol)

Genes: BACHE_RS14725, BACHE_RS05480, BACHE_RS14720, BACHE_RS14710, BACHE_RS14715, BACHE_RS09325, BACHE_RS09335, BACHE_RS05470, BACHE_RS09340, BACHE_RS09330, BACHE_RS05460